# Toll and Imd signaling pathway - Heterocephalus glaber (naked mole-rat)
KEGG pathway hgl04624
Organism: Heterocephalus glaber (naked mole-rat) (Eukaryotes > Animals > Mammals > Rodents)
Projected from a reference pathway through KEGG orthologs, so not all of it need apply to this organism.
Class: Organismal Systems > Immune system

Insects, such as Drosophila, have evolved complex mechanisms to combat microbial infection. TOLL and IMD pathways are responsible for the immune response that functions through the production of antimicrobial peptides (AMPs). The TOLL pathway mainly detects fungi, Gram-positive bacteria and virulence factors (proteases et al.). Activation of the TOLL pathway results in degradation of Cactus and localization of Dorsal and Dif to the nucleus. On the other hand, the IMD pathway responses to Gram-negative bacteria and leads to the activation of Relish. Dorsal, Dif and Relish induce the transcriptional up-regulation of AMPs in the nucleus.

Interactions and regulation (reference wiring, genes placed by orthology)
* Key: -> activation, -| inhibition, => induced expression, =| repressed expression, --- binding, -+- dissociation, ..> indirect effect, -/- lost interaction, ... state change.
* Irak4 --- Myd88; Irak1
* Irak1 phosphorylates Nfkbia
* Nfkbia --- Rel
* Fbxw11/Btrc -> Nfkbia (ubiquitination)
* Duox1/Duox2 -> Hydrogen peroxide
* Map3k4 -> Map2k3 (phosphorylation)
* Map2k3 -> Mapk11 group (Mapk11, Mapk12, Mapk13, Mapk14) (phosphorylation)
* Mapk11 group -> Atf2 (phosphorylation)
* Ube2d1 group (Ube2d1, Ube2d2, Ube2d3, Ube2d4) --- Ube2v2 group (Ube2v2, Ube2v1, 101705426 [UBE2V], 101706436 [UBE2V]); Birc2/Birc3
* Ube2v2 group --- Ube2n group (Ube2n, 101697280 [UBE2N], 101699785 [UBE2N], 101700196 [UBE2N], 101700426 [UBE2N], 101702561 [UBE2N], 101702692 [UBE2N], 101708088 [UBE2N], 101709355 [UBE2N], 101709837 [UBE2N], 101714303 [UBE2N], 101716659 [UBE2N], 101719536 [UBE2N], 101722074 [UBE2N])
* Birc2/Birc3 --- Ube2n group
* Birc2/Birc3 --- Casp8 (ubiquitination)
* Casp8 --- Fadd
* Map3k7 -> Map2k7 (phosphorylation)
* Map3k7 --- Tab2
* Map2k7 -> Mapk9/Mapk10/Mapk8 (phosphorylation)
* Ikbkb -> Nfkb1 (phosphorylation)
* Faf1 -| Nfkb1

Genes
* Pglyrp1 (101700638): peptidoglycan recognition protein [K01446]
* Pglyrp4 (101719147): peptidoglycan recognition protein [K01446]
* Pglyrp2 (101725687): peptidoglycan recognition protein [K01446]
* Fadd (101709972): Fas associated via death domain [K02373]
* Nfkb1 (101696485): nuclear factor kappa B subunit 1 [K02580]
* Fbxw11 (101718253): F-box and WD repeat domain containing 11 [K03362]
* Btrc (101726740): beta-transducin repeat containing E3 ubiquitin protein ligase [K03362]
* Casp8 (101702773): caspase 8 [K04398; EC 3.4.22.61]
* Tab2 (101698406): TGF-beta activated kinase 1/MAP3K7 binding protein 2 [K04404]
* Map3k7 (101718269): mitogen-activated protein kinase kinase kinase 7 [K04427; EC 2.7.11.25]
* Map3k4 (101701961): mitogen-activated protein kinase kinase kinase 4 [K04428; EC 2.7.11.25]
* Map2k7 (101710666): mitogen-activated protein kinase kinase 7 [K04431; EC 2.7.12.2]
* Map2k3 (101718318): mitogen-activated protein kinase kinase 3 [K04432; EC 2.7.12.2]
* Mapk9 (101698286): mitogen-activated protein kinase 9 [K04440; EC 2.7.11.24]
* Mapk10 (101712980): mitogen-activated protein kinase 10 [K04440; EC 2.7.11.24]
* Mapk8 (101715259): mitogen-activated protein kinase 8 [K04440; EC 2.7.11.24]
* Mapk11 (101705370): mitogen-activated protein kinase 11 [K04441; EC 2.7.11.24]
* Mapk12 (101706002): mitogen-activated protein kinase 12 [K04441; EC 2.7.11.24]
* Mapk13 (101715692): mitogen-activated protein kinase 13 [K04441; EC 2.7.11.24]
* Mapk14 (106007524): mitogen-activated protein kinase 14 [K04441; EC 2.7.11.24]
* Jun (101722197): Jun proto-oncogene, AP-1 transcription factor subunit [K04448]
* Atf2 (101717365): activating transcription factor 2 [K04450]
* Myd88 (101712637): myeloid differentiation primary response 88 [K04729]
* Irak1 (101699021): interleukin 1 receptor associated kinase 1 [K04730; EC 2.7.11.1]
* Irak4 (101698190): interleukin 1 receptor associated kinase 4 [K04733; EC 2.7.11.1]
* Nfkbia (101709256): NFKB inhibitor alpha [K04734]
* Ube2d1 (101698794): ubiquitin conjugating enzyme E2 D1 [K06689; EC 2.3.2.23]
* Ube2d2 (101724153): ubiquitin conjugating enzyme E2 D2 [K06689; EC 2.3.2.23]
* Ube2d3 (101725641): ubiquitin conjugating enzyme E2 D3 [K06689; EC 2.3.2.23]
* Ube2d4 (101725736): ubiquitin conjugating enzyme E2 D4 (putative) [K06689; EC 2.3.2.23]
* Ikbkb (101711077): inhibitor of nuclear factor kappa B kinase subunit beta [K07209; EC 2.7.11.10]
* Rel (101699322): REL proto-oncogene, NF-kB subunit [K09254]
* Ank2 (101697466): ankyrin 2 [K09255]
* 101697280: ubiquitin-conjugating enzyme E2 N [K10580; EC 2.3.2.23]
* 101699785: ubiquitin-conjugating enzyme E2 N-like [K10580; EC 2.3.2.23]
* 101700196: ubiquitin-conjugating enzyme E2 N-like [K10580; EC 2.3.2.23]
* 101700426: ubiquitin-conjugating enzyme E2 N-like [K10580; EC 2.3.2.23]
* 101702561: ubiquitin-conjugating enzyme E2 N-like [K10580; EC 2.3.2.23]
* 101702692: ubiquitin-conjugating enzyme E2 N-like [K10580; EC 2.3.2.23]
* 101708088: ubiquitin-conjugating enzyme E2 N-like [K10580; EC 2.3.2.23]
* 101709355: ubiquitin-conjugating enzyme E2 N-like [K10580; EC 2.3.2.23]
* 101709837: ubiquitin-conjugating enzyme E2 N-like [K10580; EC 2.3.2.23]
* 101714303: ubiquitin-conjugating enzyme E2 N-like [K10580; EC 2.3.2.23]
* 101716659: uncharacterized LOC101716659 [K10580; EC 2.3.2.23]
* Ube2n (101718881): ubiquitin conjugating enzyme E2 N [K10580; EC 2.3.2.23]
* 101719536: ubiquitin-conjugating enzyme E2 N-like [K10580; EC 2.3.2.23]
* 101722074: ubiquitin-conjugating enzyme E2 N-like [K10580; EC 2.3.2.23]
* 101705426: ubiquitin-conjugating enzyme E2 variant 2-like [K10704]
* 101706436: ubiquitin-conjugating enzyme E2 variant 2-like [K10704]
* Ube2v2 (101720592): ubiquitin conjugating enzyme E2 V2 [K10704]
* Ube2v1 (106007575): ubiquitin conjugating enzyme E2 V1 [K10704]
* Duox1 (101698133): dual oxidase 1 [K13411; EC 1.6.3.1, 1.11.1.-]
* Duox2 (101698889): dual oxidase 2 [K13411; EC 1.6.3.1, 1.11.1.-]
* Birc2 (101718804): baculoviral IAP repeat containing 2 [K16060]
* Birc3 (101719143): baculoviral IAP repeat containing 3 [K16060]
* Faf1 (101722424): FAS-associated factor 1 [K20703]
